Tetrahydrofolate interconversion in Desulforamulus aeronauticus DSM 10349

Class: One-carbon metabolism. Proteins placed by automatic annotation (unreviewed entries).

Member: glycine hydroxymethyltransferase (EC 2.1.2.1). Genes: glyA (SAMN02745123_02138, A0A1M6T2K4)
  (6R)-5,10-methylene-5,6,7,8-tetrahydrofolate + glycine + H2O = (6S)-5,6,7,8-tetrahydrofolate + L-serine [RHEA:15481]
Member: methylenetetrahydrofolate reductase (NADH) (EC 1.5.1.54); methylenetetrahydrofolate reductase [NAD(P)H] (EC 1.5.1.20). Genes: SAMN02745123_00773 (A0A1M6PXK7)
  (6S)-5-methyl-5,6,7,8-tetrahydrofolate + NAD(+) = (6R)-5,10-methylene-5,6,7,8-tetrahydrofolate + NADH + H(+) [RHEA:19821]
Member: formate--tetrahydrofolate ligase (EC 6.3.4.3). Genes: fhs (SAMN02745123_01605, A0A1M6RT66)
  (6S)-5,6,7,8-tetrahydrofolate + formate + ATP = (6R)-10-formyltetrahydrofolate + ADP + phosphate [RHEA:20221]
Member: methylenetetrahydrofolate dehydrogenase (NADP(+)) (EC 1.5.1.5); methenyltetrahydrofolate cyclohydrolase (EC 3.5.4.9). Genes: folD (SAMN02745123_00557, A0A1M6PFQ4)
  (6R)-5,10-methylene-5,6,7,8-tetrahydrofolate + NADP(+) = (6R)-5,10-methenyltetrahydrofolate + NADPH [RHEA:22812]
  (6R)-5,10-methenyltetrahydrofolate + H2O = (6R)-10-formyltetrahydrofolate + H(+) [RHEA:23700]
Other members. Genes: SAMN02745123_00994 (A0A1M6QEH8)
